MapMan bin: Lipid metabolism > lipid degradation > sphingolipid degradation
Species: Asparagus officinalis
Database: MapMan bin assignment (PLAZA 5.0)
Identifier: 5.7.5
Parent bin: Lipid metabolism > lipid degradation
Child terms with annotated genes: Lipid metabolism > lipid degradation > sphingolipid degradation > glucosylceramidase (GCD) (4); Lipid metabolism > lipid degradation > sphingolipid degradation > ceramidase activities (5); Lipid metabolism > lipid degradation > sphingolipid degradation > sphingosine kinase (2); Lipid metabolism > lipid degradation > sphingolipid degradation > sphingosine-1-phosphate lyase (1)

Lipid metabolism > lipid degradation > sphingolipid degradation > glucosylceramidase (GCD) (4):
evm.TU.AsparagusV1_04.139.V1.1, evm.TU.AsparagusV1_02.521.V1.1, evm.TU.AsparagusV1_09.373.V1.1, evm.TU.AsparagusV1_10.925.V1.1

Lipid metabolism > lipid degradation > sphingolipid degradation > ceramidase activities (5):
- evm.TU.AsparagusV1_10.289.V1.1
- evm.TU.AsparagusV1_05.860.V1.1
- evm.TU.AsparagusV1_07.74.V1.1
- evm.TU.AsparagusV1_03.2334.V1.1
- evm.TU.AsparagusV1_01.2569.V1.1

Lipid metabolism > lipid degradation > sphingolipid degradation > sphingosine kinase (2):
- evm.TU.AsparagusV1_07.3943.V1.1
- evm.TU.AsparagusV1_02.267.V1.1

Lipid metabolism > lipid degradation > sphingolipid degradation > sphingosine-1-phosphate lyase (1):
evm.TU.AsparagusV1_09.1365.V1.1
